Organism: Acidiplasma aeolicum. Proteins placed by automatic annotation (unreviewed entries).

Other members. Genes: AOG54_00655 (A0A0Q0RHJ3)

Pathway: fatty acid beta-oxidation (lipid metabolism) in Acidiplasma aeolicum.
